Pathway: Teichoic acid biosynthesis - Slackia exigua
KEGG pathway seig00552
Organism: Slackia exigua (Prokaryotes > Bacteria > Actinomycetota > Slackia)
The steps and any description are KEGG's general ones. This genome's genes are matched to them by orthology.
Only part of this genome's gene assignments is listed here.
Class: Metabolism > Glycan biosynthesis and metabolism

Teichoic acids (TAs) are a class of cell surface glycopolymers found in the cell wall of Gram-positive bacteria. They are anionic polymers consisting of glycerol phosphate (GroP) or ribitol phosphate (RboP) repeat units linked by phosphodiester bonds. There are two types of teichoic acids: wall teichoic acid (WTA), which is attached to peptidoglycan by a disaccharide linkage unit, and lipoteichoic acid (LTA), which is attached to the plasma membrane by the Glc-DAG anchor. The repat units of both WTA and LTA may further be modified by glycosyl residues and/or D-alanine esters, generating structural variations.

## Reactions
  D-Alanine + (DAG)1 (Glc)2 (GlcNAc)1 (Gro)2 (*)1 (P)2 => (Ala)1 (DAG)1 (Glc)2 (GlcNAc)1 (Gro)2 (*)1 (P)2. ATP + D-Alanine + G13185 <=> AMP + Diphosphate + G13186 (R12812, EC 6.1.1.13). Catalysed by D-alanine--poly(phosphoribitol) ligase subunit 1: dltA (M1L65_02060).
  D-Alanine + (DAG)1 (Gal)2 (Glc)1 (Gro)2 (*)1 (P)2 => (Ala)1 (DAG)1 (Gal)2 (Glc)1 (Gro)2 (*)1 (P)2. ATP + D-Alanine + G13192 <=> AMP + Diphosphate + G13193 (R12904, EC 6.1.1.13). Catalysed by D-alanine--poly(phosphoribitol) ligase subunit 1: dltA.
  D-Alanine + alpha-Glycosylated WTA => (Ala)1 (Glc)1 (GlcNAc)1 (Gro)2 (ManNAc)1 (*)1 (P)2 (PP-Und)1. ATP + D-Alanine + alpha-Glycosylated WTA <=> AMP + Diphosphate + G13180 (R12863, EC 6.1.1.13). Catalysed by D-alanine--poly(phosphoribitol) ligase subunit 1: dltA.
  D-Alanine + beta-Glycosylated WTA => (Ala)1 (Glc)1 (GlcNAc)1 (Gro)1 (ManNAc)1 (Rib-ol)2 (*)1 (P)3 (PP-Und)1. ATP + D-Alanine + beta-Glycosylated WTA <=> AMP + Diphosphate + G13171 (R12867, EC 6.1.1.13). Catalysed by D-alanine--poly(phosphoribitol) ligase subunit 1: dltA.
  D-Alanine + alpha-O-GlcNAcylated WTA => (Ala)1 (GlcNAc)2 (Gro)2 (ManNAc)1 (Rib-ol)1 (*)1 (P)3 (PP-Und)1. ATP + D-Alanine + alpha-O-GlcNAcylated WTA <=> AMP + Diphosphate + G13175 (R12871, EC 6.1.1.13). Catalysed by D-alanine--poly(phosphoribitol) ligase subunit 1: dltA.
  D-Alanine + beta-O-GlcNAcylated WTA => (Ala)1 (GlcNAc)2 (Gro)2 (ManNAc)1 (Rib-ol)1 (*)1 (P)3 (PP-Und)1. ATP + D-Alanine + beta-O-GlcNAcylated WTA <=> AMP + Diphosphate + G13177 (R12873, EC 6.1.1.13). Catalysed by D-alanine--poly(phosphoribitol) ligase subunit 1: dltA.
  D-Alanine + (GlcNAc)2 (Gro)2 (ManNAc)1 (Rib-ol)1 (*)1 (P)3 (PP-Und)1 => (Ala)1 (GlcNAc)2 (Gro)2 (ManNAc)1 (Rib-ol)1 (*)1 (P)3 (PP-Und)1. ATP + D-Alanine + G13178 <=> AMP + Diphosphate + G13179 (R12875, EC 6.1.1.13). Catalysed by D-alanine--poly(phosphoribitol) ligase subunit 1: dltA.
